Organism: Solanum tuberosum
Source: MapMan bin assignment (PLAZA 5.0)

Genes assigned to this bin (4):
LOC102580430, LOC102602972, PGSC0003DMG400025578, PGSC0003DMG400029559

MapMan bin: Protein translocation > mitochondrion > inner mitochondrion membrane TIM translocation system > component Pam16
Identifier: 23.2.3.1
Parent bin: Protein translocation > mitochondrion > inner mitochondrion membrane TIM translocation system
